Cysteine and methionine metabolism in Medicago truncatula
Subsystem of Path2Models BMID000000140520, a genome-scale metabolic model of Medicago truncatula. It holds 35 reactions and 43 genes.
The model assigns no subsystems; reactions are grouped by the KEGG pathway of their KEGG reaction, so a group may be only a fragment of its pathway. Arrows are two-way because the pipeline did not curate directions.

reaction | equation | compartment | EC | gene rule | PMID
ATP:L-aspartate 4-phosphotransferase | ATP + L-aspartate(1-) <=> 4-phosphonato-L-aspartic acid(2-) + ADP | intracellular | 2.7.2.4 | MTR_3g084500 or MTR_7g083920 or MTR_8g083210 | -
L-Aspartate-4-semialdehyde:NADP+ oxidoreductase (phosphorylating) | H(+) + 4-phosphonato-L-aspartic acid(2-) + NADPH <=> L-aspartate 4-semialdehyde + NADP(+) + phosphate | intracellular | 1.2.1.11 | MTR_8g105860 | -
L-Homoserine:NAD+ oxidoreductase | H(+) + NADH(2-) + L-aspartate 4-semialdehyde <=> L-homoserine zwitterion + NAD(+) | intracellular | 1.1.1.3 | MTR_3g084500 or MTR_8g083210 | -
L-homoserine:NADP+ oxidoreductase | H(+) + L-aspartate 4-semialdehyde + NADPH <=> L-homoserine zwitterion + NADP(+) | intracellular | 1.1.1.3 | MTR_3g084500 or MTR_8g083210 | -
3-Mercaptolactate:NAD+ oxidoreductase | H(+) + NADH(2-) + 3-mercaptopyruvate <=> NAD(+) + 3-Mercaptolactate | intracellular | 1.1.1.27 | MTR_4g101130 or MTR_5g012390 | -
5-Methylthio-5-deoxy-D-ribose-1-phosphate ketol-isomerase | S-methyl-5-thio-alpha-D-ribose 1-phosphate(2-) <=> S-methyl-5-thio-D-ribulose 1-phosphate(2-) | intracellular | 5.3.1.23 | MTR_2g042450 | -
Methylthioadenosine methylthioribohydrolase | adenine + 5-S-methyl-5-thio-alpha-D-ribofuranose <=> 5'-S-methyl-5'-thioadenosine + H2O | intracellular | 3.2.2.16, 3.2.2.9 | MTR_3g117700 | -
S-adenosyl-L-methionine methylthioadenosine-lyase (1-aminocyclopropane-1-carboxylate-forming) | H(+) + 1-aminocyclopropanecarboxylic acid zwitterion + 5'-S-methyl-5'-thioadenosine <=> S-adenosyl-L-methionine | intracellular | 4.4.1.14 | MTR_5g015020 or MTR_6g091760 or MTR_7g079080 | -
S-adenosyl-L-methionine carboxy-lyase [(5-deoxy-5-adenosyl)(3-aminopropyl)methylsulfonium-forming] | H(+) + S-adenosyl-L-methionine <=> CO(2) + S-adenosylmethioninaminium | intracellular | 4.1.1.50 | MTR_2g020990 or MTR_4g118320 | -
S-adenosylmethioninamine:putrescine 3-aminopropyltransferase | H(+) + spermidine(3+) + 5'-S-methyl-5'-thioadenosine <=> putrescine + S-adenosylmethioninaminium | intracellular | 2.5.1.16 | MTR_3g091090 or MTR_5g006140 or MTR_5g034470 | -
S-adenosylmethioninamine:spermidine 3-aminopropyltransferase | H(+) + 5'-S-methyl-5'-thioadenosine + spermine(4+) <=> spermidine(3+) + S-adenosylmethioninaminium | intracellular | 2.5.1.16, 2.5.1.22 | MTR_3g091090 or MTR_5g006140 or MTR_5g034470 | -
1-aminocyclopropane-1-carboxylate oxygenase (ethylene-forming) | CO(2) + 2 H2O + L-dehydroascorbate + hydrogen cyanide + ethene <=> 1-aminocyclopropanecarboxylic acid zwitterion + ascorbate + dioxygen | intracellular | 1.14.17.4 | MTR_2g025120 or MTR_3g083370 or MTR_5g085330 or MTR_6g092620 | -
L-Methionine:oxygen oxidoreductase (deaminating) | H2O + dioxygen + L-methionine zwitterion <=> NH4(+) + hydrogen peroxide + 4-methylthio-2-oxobutanoate | intracellular | 1.4.3.2 | MTR_8g061360 | -
R07396 | 4-methylthio-2-oxobutanoate + L-glutamate <=> 2-oxoglutarate + L-methionine zwitterion | intracellular | 2.6.1.2, 2.6.1.42, 2.6.1.5, 2.6.1.57, 2.6.1.6, 2.6.1.73 | MTR_8g061360 | -
L-cysteate:2-oxoglutarate aminotransferase | 2-oxoglutarate + L-cysteate(1-) <=> 3-sulfonatopyruvate(2-) + L-glutamate | intracellular | 2.6.1.1 | MTR_4g080140 | -
3-sulfino-L-alanine:2-oxoglutarate aminotransferase | 2-oxoglutarate + 3-sulfino-L-alanine <=> 3-sulfinyl-pyruvate + L-glutamate | intracellular | 2.6.1.-, 2.6.1.1 | MTR_4g080140 | -
L-Cysteine:2-oxoglutarate aminotransferase | 2-oxoglutarate + L-cysteine zwitterion <=> 3-mercaptopyruvate + L-glutamate | intracellular | 2.6.1.1, 2.6.1.3 | MTR_4g080140 | -
3-Mercaptopyruvate:cyanide sulfurtransferase | pyruvate + trioxidosulfanidosulfate(1-) <=> 3-mercaptopyruvate + HSO(3)(-) | intracellular | 2.8.1.2 | MTR_101s0007 | -
L-cysteine:2-oxoglutarate aminotransferase | 2-oxoglutarate + L-cysteine zwitterion <=> 3-mercaptopyruvate + glutamate(1-) | intracellular | 2.6.1.1 | MTR_4g080140 | -
O-acetyl-L-homoserine acetate-lyase (L-homocysteine forming) | H(+) + thioredoxin + trioxidosulfanidosulfate(1-) + O-acetyl-L-homoserine zwitterion <=> homocysteine zwitterion + thioredoxin disulfide + acetate + HSO(3)(-) | intracellular | 2.5.1.49 | MTR_6g012730 or MTR_7g011230 | -
O3-acetyl-L-serine:hydrogen-sulfide 2-amino-2-carboxyethyltransferase | acetate + L-cysteine zwitterion <=> O-acetyl-L-serine zwitterion + hydrogen sulfide | intracellular | 2.5.1.47, 2.5.1.49, 2.5.1.65, 4.2.99.8 | MTR_1g081610 or MTR_1g081630 or MTR_4g087520 or MTR_5g006340 or MTR_5g095670 or MTR_7g078070 or MTR_7g087110 | -
acetyl-CoA:L-serine O-acetyltransferase | CoA + O-acetyl-L-serine zwitterion <=> acetyl-CoA(4-) + L-serine | intracellular | 2.3.1.30 | MTR_5g023760 or MTR_5g095470 | -
O4-succinyl-L-homoserine:hydrogen sulfide S-(3-amino-3-carboxypropyl)transferase | O-succinyl-L-homoserinate(1-) + hydrogen sulfide <=> homocysteine zwitterion + succinate(2-) | intracellular | 2.5.1.-, 2.5.1.48, 4.2.99.9 | MTR_6g012730 or MTR_7g011230 | -
5-Methyltetrahydropteroyltri-L-glutamate:L-homocysteine S-methyltransferase | homocysteine zwitterion + 5-methyltetrahydropteroyltri-L-glutamate(4-) <=> tetrahydropteroyltri-L-glutamate(4-) + L-methionine zwitterion | intracellular | 2.1.1.14 | MTR_3g079640 or MTR_7g086300 or MTR_5g056640 | -
ATP:L-methionine S-adenosyltransferase | H2O + ATP + L-methionine zwitterion <=> diphosphate(3-) + S-adenosyl-L-methionine + phosphate | intracellular | 2.5.1.6 | MTR_7g110310 | -
S-Adenosyl-L-methionine:DNA (cytosine-5-)-methyltransferase | H(+) + a DNA 5-methylcytosine + S-adenosyl-L-homocysteine <=> DNA-Cytosines + S-adenosyl-L-methionine | intracellular | 2.1.1.37 | MTR_065s0038 or MTR_6g065580 | -
S-Adenosyl-L-methionine:L-homocysteine S-methyltransferase | H(+) + S-adenosyl-L-homocysteine + L-methionine zwitterion <=> homocysteine zwitterion + S-adenosyl-L-methionine | intracellular | 2.1.1.-, 2.1.1.10 | MTR_5g056640 or MTR_3g079640 or MTR_7g086300 | -
S-Adenosyl-L-homocysteine hydrolase | S-adenosyl-L-homocysteine + H2O <=> homocysteine zwitterion + adenosine | intracellular | 3.3.1.1 | MTR_3g084340 or MTR_8g083090 | -
5-Methyltetrahydrofolate:L-homocysteine S-methyltransferase | L-methionine zwitterion + (6S)-5,6,7,8-tetrahydrofolate <=> homocysteine zwitterion + 5-methyltetrahydrofolate(2-) | intracellular | 2.1.1.13, 2.1.1.14 | MTR_3g079640 or MTR_5g056640 or MTR_7g086300 | -
Trimethylaminoacetate:L-homosysteine S-methyltransferase | homocysteine zwitterion + betaine <=> N,N-dimethylglycine zwitterion + L-methionine zwitterion | intracellular | 2.1.1.5 | MTR_3g079640 or MTR_5g056640 or MTR_7g086300 | -
L-methionine methanethiol-lyase (deaminating;2-oxobutanoate-forming) | H2O + L-methionine zwitterion <=> NH4(+) + 2-oxobutanoate + methanethiol | intracellular | 4.4.1.11 | MTR_3g080850 | -
O-Succinyl-L-homoserine succinate-lyase (deaminating; 2-oxobutanoate-forming) | H(+) + H2O + O-succinyl-L-homoserinate(1-) <=> 2 H(+) + NH4(+) + 2-oxobutanoate + succinate(2-) | intracellular | 2.5.1.48, 4.2.99.9 | MTR_6g012730 or MTR_7g011230 | -
O-Succinyl-L-homoserine succinate-lyase (adding cysteine) | H(+) + succinate(2-) + L-cystathionine dizwitterion <=> L-cysteine zwitterion + O-succinyl-L-homoserinate(1-) | intracellular | 2.5.1.48, 4.2.99.9 | MTR_6g012730 or MTR_7g011230 | -
O-Acetyl-L-homoserine succinate-lyase (adding cysteine) | H(+) + acetate + L-cystathionine dizwitterion <=> L-cysteine zwitterion + O-acetyl-L-homoserine zwitterion | intracellular | 2.5.1.48, 2.5.1.49, 4.2.99.9 | MTR_6g012730 or MTR_7g011230 | -
O-acetyl-L-homoserine:hydrogen sulfide S-(3-amino-3-carboxypropyl)transferase | O-acetyl-L-homoserine zwitterion + hydrogen sulfide <=> homocysteine zwitterion + acetate | intracellular | 2.5.1.49, 4.2.99.10, 4.2.99.8 | MTR_6g012730 or MTR_7g011230 | -

Genes: MTR_3g084500, MTR_7g083920, MTR_8g083210, MTR_8g105860, MTR_2g025120, MTR_3g083370, MTR_5g085330, MTR_6g092620, MTR_5g015020, MTR_6g091760, MTR_7g079080, MTR_8g061360, MTR_2g042450, MTR_3g117700, MTR_3g091090, MTR_5g006140, MTR_5g034470, MTR_2g020990, MTR_4g118320, MTR_3g079640, MTR_7g086300, MTR_5g056640, MTR_7g110310, MTR_3g084340, MTR_8g083090, MTR_065s0038, MTR_6g065580, MTR_6g012730, MTR_7g011230, MTR_3g080850, MTR_1g081610, MTR_1g081630, MTR_4g087520, MTR_5g006340, MTR_5g095670, MTR_7g078070, MTR_7g087110, MTR_5g023760, MTR_5g095470, MTR_4g080140, MTR_101s0007, MTR_4g101130, MTR_5g012390